Organism: Vibrio brasiliensis LMG 20546. Proteins placed by automatic annotation (unreviewed entries).

Sub-pathway: (4-hydroxyphenyl)pyruvate from prephenate (NAD(+) route)
Step 1 of 1: prephenate dehydrogenase (EC 1.3.1.12); chorismate mutase (EC 5.4.99.5). Genes: tyrA (VIBR0546_00984, E8LSP0)
  prephenate + NAD(+) = 3-(4-hydroxyphenyl)pyruvate + CO2 + NADH [RHEA:13869]
  chorismate = prephenate [RHEA:13897]

Pathway: L-tyrosine biosynthesis (amino-acid biosynthesis) in Vibrio brasiliensis LMG 20546.
